# Lipid metabolism > phytosterol biosynthesis

Organism: Quercus lobata
Source: MapMan bin assignment (PLAZA 5.0)

Lipid metabolism > phytosterol biosynthesis > plant sterol pathway (15):
- CYP51G1 (CYTOCHROME P450 51G1)
- DWF1 (cell elongation protein / DWARF1 / DIMINUTO (DIM))
- HYD1 (C-8,7 sterol isomerase)
- LOC115953357 (cycloartenol-C-24-methyltransferase-like)
- LOC115972095 (delta(7)-sterol-C5(6)-desaturase-like)
- LOC115975774 (delta(7)-sterol-C5(6)-desaturase-like)
- LOC115986962 (cycloartenol-C-24-methyltransferase)
- LOC115989537 (7-dehydrocholesterol reductase-like)
- LOC115989826 (7-dehydrocholesterol reductase)
- LOC115992293 (cytochrome P450 710A1-like)
- QL07p040641
- QL10p004130
- QL10p004191
- QL11p053824
- SMT3 (sterol methyltransferase 3)

Lipid metabolism > phytosterol biosynthesis > phytosterol C4-demethylation complex (9):
LOC115963676, LOC115952210, LOC115991809, QL01p028015, LOC115953266, LOC115972153, LOC115952399, QL07p047387, QL12p040680

Lipid metabolism > phytosterol biosynthesis > phytosterol glycosylation (1):
QL09p044550

Lipid metabolism > phytosterol biosynthesis > phytosterol esterification (10):
- QL11p036470
- QL08p008151
- LOC115975401 (long-chain-alcohol O-fatty-acyltransferase-like)
- LOC115992444 (acyl-CoA--sterol O-acyltransferase 1-like)
- LOC115983835 (acyl-CoA--sterol O-acyltransferase 1-like)
- LOC115992241 (acyl-CoA--sterol O-acyltransferase 1-like)
- QL08p008119
- LOC115957724 (long-chain-alcohol O-fatty-acyltransferase-like)
- QL09p040550
- LOC115950536 (probable long-chain-alcohol O-fatty-acyltransferase 5)

Lipid metabolism > phytosterol biosynthesis > phytosterol homeostasis (1):
LOC115977487

Identifier: 5.5
Parent bin: Lipid metabolism
Child terms with annotated genes: Lipid metabolism > phytosterol biosynthesis > plant sterol pathway (15); Lipid metabolism > phytosterol biosynthesis > phytosterol C4-demethylation complex (9); Lipid metabolism > phytosterol biosynthesis > phytosterol glycosylation (1); Lipid metabolism > phytosterol biosynthesis > phytosterol esterification (10); Lipid metabolism > phytosterol biosynthesis > phytosterol homeostasis (1)
